FMN biosynthesis in Seonamhaeicola algicola

Class: Cofactor biosynthesis. Proteins placed by automatic annotation (unreviewed entries).

Sub-pathway: FMN from riboflavin (ATP route)
Step 1 of 1: riboflavin kinase (EC 2.7.1.26); FAD synthase (EC 2.7.7.2). Genes: FUA26_03165 (A0A5C7B4K7)
  riboflavin + ATP = FMN + ADP + H(+) [RHEA:14357]
  FMN + ATP + H(+) = FAD + diphosphate [RHEA:17237]
